Reactions with no subsystem in Streptacidiphilus oryzae TH49
Subsystem of EMBL GEMs Streptacidiphilus oryzae TH49, a genome-scale metabolic model of Streptacidiphilus oryzae TH49. It holds 20 reactions and 15 genes.

reaction | equation | compartment | EC | gene rule | PMID
ASR2: Arsenate reductase (thioredoxin) | Arsenate + Reduced thioredoxin => Arsenite + H2O + Oxidized thioredoxin | cytosol | 1.20.4.4 | WP_037575036.1 | -
CYSLY3: Cysteine lyase (nadph) | L-Cysteine + H+ + Nicotinamide adenine dinucleotide phosphate - reduced => L-Alanine + Hydrogen sulfide + Nicotinamide adenine dinucleotide phosphate | cytosol | - | WP_037575437.1 | -
Growth: Biomass reaction | 0.000215957 10-Formyltetrahydrofolate + 0.497466 L-Alanine + 0.000215957 S-Adenosyl-L-methionine + 0.286451 L-Arginine + 0.233442 L-Asparagine + 0.233442 L-Aspartate + 52.4155 ATP + 0.00504062 Calcium + 0.00504062 Chloride + 0.000557809 Coenzyme A + 9.68419e-05 Co2+ + 0.129292 CTP + 0.000686609 Cu2+ + 0.0886878 L-Cysteine + 0.0253397 DATP + 0.0261638 DCTP + 0.0261638 DGTP + 0.0253397 DTTP + 0.000215957 Flavin adenine dinucleotide oxidized + 0.00650293 Fe2+ + 0.00756142 Fe3+ + 0.254849 L-Glutamine + 0.254849 L-Glutamate + 0.59329 Glycine + 0.208303 GTP + 47.0666 H2O + 0.0917461 L-Histidine + 0.281354 L-Isoleucine + 0.189029 Potassium + 0.436303 L-Leucine + 0.332324 L-Lysine + 0.148832 L-Methionine + 0.00840103 Magnesium + 0.000215957 5,10-Methylenetetrahydrofolate + 0.000669178 Mn2+ + 9.68419e-05 Menaquinol 8 + 0.00177318 Nicotinamide adenine dinucleotide + 0.000432883 Nicotinamide adenine dinucleotide phosphate + 0.179414 L-Phenylalanine + 0.214074 L-Proline + 0.000215957 Pyridoxal 5'-phosphate + 0.000215957 Riboflavin + 0.208977 L-Serine + 0.004201 Sulfate + 0.000215957 5,6,7,8-Tetrahydrofolate + 0.000215957 Thiamine diphosphate + 0.245675 L-Threonine + 0.0550478 L-Tryptophan + 0.133541 L-Tyrosine + 0.0968419 Undecaprenyl-diphospho-N-acetylmuramoyl-(N-acetylglucosamine)-L-ala-D-glu-meso-2,6-diaminopimeloyl-D-ala-D-ala + 0.139553 UTP + 0.409798 L-Valine + 0.000330231 Zinc => 52.2462 ADP + 52.2462 H+ + 52.242 Phosphate + 0.749462 Diphosphate | cytosol | - | - | -
ECOAH5_2: 3 hydroxyacyl CoA dehydratase  3 hydroxydodecanoyl CoA | (S)-3-Hydroxydodecanoyl-CoA <=> H2O + Trans Dodec 2 enoyl CoA | cytosol | - | WP_037568518.1 or WP_051939952.1 | -
FRNDPR2r_1: Ferredoxin : nadp reductase | H+ + Nicotinamide adenine dinucleotide - reduced + 2 Nicotinamide adenine dinucleotide phosphate + Ferredoxin (reduced form 4:2) => Nicotinamide adenine dinucleotide + 2 Nicotinamide adenine dinucleotide phosphate - reduced + Ferredoxin (oxidized form 4:2) | cytosol | - | WP_084704569.1 | -
HACD1_2: 3 hydroxyacyl CoA dehydrogenase  acetoacetyl CoA | Acetoacetyl-CoA + H+ + Nicotinamide adenine dinucleotide - reduced <=> Nicotinamide adenine dinucleotide + S 3 Hydroxybutyryl CoA | cytosol | - | WP_051939834.1 | -
ECOAH1_2: 3 hydroxyacyl CoA dehydratase  3 hydroxybutanoyl CoA | S 3 Hydroxybutyryl CoA <=> Crotonoyl-CoA + H2O | cytosol | - | WP_037568518.1 or WP_051939952.1 | -
HOPNTAL3 | 4-Hydroxy-2-oxopentanoate => Acetaldehyde + Pyruvate | cytosol | 4.1.3.39 | - | -
KARA1i: Acetohydroxy acid isomeroreductase | (S)-2-Acetolactate + H+ + Nicotinamide adenine dinucleotide phosphate - reduced => (R)-2,3-Dihydroxy-3-methylbutanoate + Nicotinamide adenine dinucleotide phosphate | cytosol | 1.1.1.86 | WP_037572580.1 | -
KAT2: 3-ketoacyl-CoA thiolase | 3-Oxohexanoyl-CoA + Coenzyme A => Acetyl-CoA + Butanoyl-CoA | cytosol | 2.3.1.9 | WP_037570864.1 or WP_037573406.1 or WP_037577709.1 | -
HMGCOASi: Hydroxymethylglutaryl CoA synthase (ir) | Acetoacetyl-CoA + Acetyl-CoA + H2O => Coenzyme A + H+ + Hydroxymethylglutaryl CoA | cytosol | 2.3.3.10 | WP_037577893.1 | -
KAT3: 3-ketoacyl-CoA thiolase | 3-Oxooctanoyl-CoA + Coenzyme A => Acetyl-CoA + Hexanoyl-CoA (n-C6:0CoA) | cytosol | 2.3.1.9 | WP_037570864.1 or WP_037573406.1 or WP_037577709.1 | -
KAT4: 3-ketoacyl-CoA thiolase | 3-Oxodecanoyl-CoA + Coenzyme A => Acetyl-CoA + Octanoyl-CoA (n-C8:0CoA) | cytosol | 2.3.1.9 | WP_037570864.1 or WP_037573406.1 or WP_037577709.1 | -
KAT5: 3-ketoacyl-CoA thiolase | 3-Oxododecanoyl-CoA + Coenzyme A => Acetyl-CoA + Decanoyl-CoA (n-C10:0CoA) | cytosol | 2.3.1.9 | WP_037570864.1 or WP_037573406.1 or WP_037577709.1 | -
KAT6: 3-ketoacyl-CoA thiolase | 3-Oxotetradecanoyl-CoA + Coenzyme A => Acetyl-CoA + Dodecanoyl-CoA (n-C12:0CoA) | cytosol | 2.3.1.9 | WP_037570864.1 or WP_037573406.1 or WP_037577709.1 | -
KAT7: 3-ketoacyl-CoA thiolase | 3-Oxohexadecanoyl-CoA + Coenzyme A => Acetyl-CoA + Tetradecanoyl-CoA (n-C14:0CoA) | cytosol | 2.3.1.9 | WP_037570864.1 or WP_037573406.1 or WP_037577709.1 | -
NCTPPRT: Nicotinate phosphoribosyltransferase | Nicotinate D-ribonucleotide + Diphosphate <=> H+ + Nicotinate + 5-Phospho-alpha-D-ribose 1-diphosphate | cytosol | - | WP_037575969.1 | -
PGK_1: Phosphoglycerate kinase | 3-Phospho-D-glyceroyl phosphate + ADP <=> 3-Phospho-D-glycerate + ATP | cytosol | - | WP_037571780.1 | -
PGM_1: Phosphoglycerate mutase | 3-Phospho-D-glycerate <=> D-Glycerate 2-phosphate | cytosol | 5.4.2.12 | WP_037568606.1 | -
PPGKr | D-Glucose 6-phosphate + H2O => D-Glucose + Phosphate | cytosol | 3.1.3.9 | WP_037573323.1 | -